Organism: Physcomitrium patens
Source: MapMan bin assignment (MapMan store resource 542)

Genes assigned to this bin (10):
pp3c7_13080v3.1, pp3c17_6090v3.1, pp3c23_20550v3.1, pp3c15_5310v3.1, pp3c12_16890v3.1, pp3c17_5790v3.1, pp3c17_6080v3.1, pp3c7_13090v3.1, pp3c15_23900v3.1, pp3c3_31590v3.1

MapMan bin: Redox homeostasis > glutathione-based redox regulation > glutathione S-transferase activities > class phi glutathione S-transferase
Identifier: 10.3.3.4
Parent bin: Redox homeostasis > glutathione-based redox regulation > glutathione S-transferase activities
